A KEGG organism pathway
Organism: Rhodococcus coprophilus (Prokaryotes > Bacteria > Actinomycetota > Rhodococcus)
The steps and any description are KEGG's general ones. This genome's genes are matched to them by orthology.

[Reactions]
  Formamide => Ammonia. Formamide + H2O <=> Formate + Ammonia (R00524, EC 3.5.1.49). Catalysed by formamidase: amdA (NCTC10994_03456); formamidase: amiE (NCTC10994_03412).
  3-Cyano-L-alanine => gamma-Glutamyl-beta-cyanoalanine. 3-Cyano-L-alanine + L-Glutamate <=> gamma-Glutamyl-beta-cyanoalanine + H2O (R03970, EC 2.3.2.2). Catalysed by gamma-glutamyltranspeptidase / glutathione hydrolase: ywrD (NCTC10994_02342), ggt (NCTC10994_03680).
  3-Aminopropiononitrile => gamma-Glutamyl-beta-aminopropiononitrile. 3-Aminopropiononitrile + L-Glutamate <=> gamma-Glutamyl-beta-aminopropiononitrile + H2O (R03971, EC 2.3.2.2). Catalysed by gamma-glutamyltranspeptidase / glutathione hydrolase: ywrD, ggt.
  Dhurrin => (S)-4-Hydroxymandelonitrile. Dhurrin + H2O <=> (S)-4-Hydroxymandelonitrile + beta-D-Glucose (R10035, EC 3.2.1.21). Catalysed by beta-glucosidase: bglA (NCTC10994_00146).
  Glycine <=> L-Serine. 5,10-Methylenetetrahydrofolate + Glycine + H2O <=> Tetrahydrofolate + L-Serine (R00945, EC 2.1.2.1). Catalysed by glycine hydroxymethyltransferase: glyA (NCTC10994_01566).
  Prunasin => Mandelonitrile. Prunasin + H2O <=> Mandelonitrile + D-Glucose (R02558, EC 3.2.1.21). Catalysed by beta-glucosidase: bglA.
  Amygdalin => Prunasin. Prunasin + D-Glucose <=> Amygdalin + H2O (R02985, EC 3.2.1.21). Catalysed by beta-glucosidase: bglA.
  Lotaustralin => (2R)-2-Hydroxy-2-methylbutanenitrile. Lotaustralin + H2O <=> (2R)-2-Hydroxy-2-methylbutanenitrile + beta-D-Glucose (R10039, EC 3.2.1.21). Catalysed by beta-glucosidase: bglA.
  Linamarin => Acetone cyanohydrin. Linamarin + H2O <=> Acetone cyanohydrin + beta-D-Glucose (R10040, EC 3.2.1.21). Catalysed by beta-glucosidase: bglA.

Name of this pathway: Cyanoamino acid metabolism - Rhodococcus coprophilus
KEGG pathway rcr00460
Class: Metabolism > Metabolism of other amino acids
